One subsystem of EMBL GEMs Celeribacter ethanolicus NH195, a genome-scale metabolic model of Celeribacter ethanolicus NH195: 4 reactions and 3 genes.
The model file names no subsystems; reactions are grouped by the subsystem or pathway that their identifiers have in BiGG, VMH, KEGG or MetaCyc, so a group may be only a fragment of its pathway.

1. 4 amino 5 hydroxymethyl 2 methylpyrimidine synthetase
   5-amino-1-(5-phospho-D-ribosyl)imidazole + H2O -> 4-Amino-5-hydroxymethyl-2-methylpyrimidine + Glycolaldehyde + 0.5 O2 + Phosphate  (cytosol)
   Genes: WP_066709174.1

2. Uroporphyrinogen methyltransferase, EC 2.1.1.107
   2 S-Adenosyl-L-methionine + Uroporphyrinogen III -> 2 S-Adenosyl-L-homocysteine + 2 H+ + Dihydrosirohydrochlorin  (cytosol)
   Genes: WP_066708163.1

3. Sirohydrochlorin dehydrogenase  NAD, EC 1.3.1.76
   Nicotinamide adenine dinucleotide + Dihydrosirohydrochlorin -> H+ + Nicotinamide adenine dinucleotide - reduced + Sirohydrochlorin  (cytosol)

4. Sirohydrochlorin ferrochetalase, EC 4.99.1.4
   Fe2+ + Sirohydrochlorin -> 2 H+ + Siroheme  (cytosol)
   Genes: WP_066707918.1

Genes: WP_066709174.1, WP_066707918.1, WP_066708163.1

Subsystem: Coenzymes and prosthetic groups